Carbohydrate-active enzymes of one genome, by CAZy family (locus or protein name [GenBank protein]).
Glycoside Hydrolases (GH) in 19 proteins; GlycosylTransferases (GT) in 33 proteins; Carbohydrate Esterases (CE) in 2 proteins; Carbohydrate-Binding Modules (CBM) in 4 proteins

GH1 (2): STHERMO_1699 (fragment) [CAD0138907.1]; STHERMO_2047 (LacG) [CAD0139598.1]
GH2 (1): STHERMO_1464 (LacZ) [CAD0138437.1]
GH13 (4): STHERMO_1086 (fragment) [CAD0137681.1]; STHERMO_2002 (fragment) [CAD0139508.1]; STHERMO_1085 (fragment) [CAD0137679.1]; STHERMO_1604 (AmyS) [CAD0138717.1]
GH23 (1): STHERMO_0854 (PvaA) [CAD0137217.1]
GH25 (3): STHERMO_1092 (fragment) [CAD0137693.1]; STHERMO_0794 [CAD0137097.1]; STHERMO_1091 (fragment) [CAD0137691.1]
GH32 (1): STHERMO_1836 (ScrB) [CAD0139180.1]
GH66 (1): STHERMO_0177 (DeX) (fragment) [CAD0135871.1]
GH73 (3): STHERMO_0148 [CAD0135823.1]; STHERMO_0549 (MuR) [CAD0136607.1]; STHERMO_0942 [CAD0137393.1]
GH77 (1): STHERMO_1073 (MalQ) [CAD0137655.1]
GHnc (1): STHERMO_2153 [CAD0139738.1]
GT2 (7): STHERMO_1129 [CAD0137767.1]; STHERMO_1544 (CsbB) [CAD0138597.1]; STHERMO_1529 [CAD0138567.1]; STHERMO_1540 (GpT) [CAD0138589.1]; STHERMO_1538 (GpF) [CAD0138585.1]; STHERMO_1130 [CAD0137769.1]; STHERMO_1539 (GpF) [CAD0138587.1]
GT2+GT4 (1): STHERMO_1533 [CAD0138575.1]
GT2+GT8 (1): STHERMO_1457 (GlyA) [CAD0138423.1]
GT4 (10): STHERMO_1132 (Eps9G) [CAD0137773.1]; STHERMO_1199 (fragment) [CAD0137907.1]; STHERMO_1531 [CAD0138571.1]; STHERMO_0623 [CAD0136755.1]; STHERMO_1697 (fragment) [CAD0138903.1]; STHERMO_0622 (DgS) [CAD0136753.1]; STHERMO_0453 (GtfA) [CAD0136416.1]; STHERMO_1133 [CAD0137775.1]; STHERMO_1530 [CAD0138569.1]; STHERMO_1200 (fragment) [CAD0137909.1]
GT8 (2): STHERMO_1698 (fragment) [CAD0138905.1]; STHERMO_0454 (GtfB) [CAD0136418.1]
GT28 (1): STHERMO_0830 (MurG) [CAD0137169.1]
GT35 (1): STHERMO_1072 (MalP) (fragment) [CAD0137653.1]
GT51 (3): STHERMO_1978 [CAD0139460.1]; STHERMO_0237 [CAD0135990.1]; STHERMO_0253 (PonA) [CAD0136022.1]
GT113 (1): STHERMO_1123 (Eps6N) [CAD0137755.1]
GT119 (2): STHERMO_0538 (FtsW) [CAD0136585.1]; STHERMO_1260 [CAD0138029.1]
GT125 (1): STHERMO_1128 (EpsK) [CAD0137765.1]
GTnc (1): STHERMO_1536 (fragment) [CAD0138581.1]
CE4 (1): STHERMO_1630 (fragment) [CAD0138769.1]
CE9 (1): STHERMO_0554 (ManD) [CAD0136617.1]
CBM48+GH13 (1): STHERMO_1087 (fragment) [CAD0137683.1]
CBM50 (3): STHERMO_0786 (fragment) [CAD0137081.1]; STHERMO_0488 [CAD0136486.1]; STHERMO_2154 (XlyA) [CAD0139739.1]

This is Streptococcus thermophilus isolate STH_CIRM_336.